Organism: Photobacterium swingsii. Proteins placed by automatic annotation (unreviewed entries).

Sub-pathway: acetyl-CoA from acetate
Step 1 of 2: acetate kinase (EC 2.7.2.1). Genes: ackA (C9I94_00570, A0A0J8V933), ackA (C9I94_17960, A0A0J8V9I2)
  acetate + ATP = acetyl phosphate + ADP [RHEA:11352]
Step 2 of 2: phosphate acetyltransferase (EC 2.3.1.8). Genes: C9I94_00565 (A0A2T3PBD2)
  acetyl-CoA + phosphate = acetyl phosphate + CoA [RHEA:19521]

Pathway: acetyl-CoA biosynthesis (metabolic intermediate biosynthesis) in Photobacterium swingsii.
